FMN biosynthesis in Donghicola tyrosinivorans

Class: Cofactor biosynthesis. Proteins placed by automatic annotation (unreviewed entries).

Sub-pathway: FMN from riboflavin (ATP route)
Step 1 of 1: riboflavin kinase (EC 2.7.1.26); FAD synthase (EC 2.7.7.2). Genes: CLV74_102340 (A0A2T0X0J9)
  riboflavin + ATP = FMN + ADP + H(+) [RHEA:14357]
  FMN + ATP + H(+) = FAD + diphosphate [RHEA:17237]
